Coenzyme A biosynthesis in Kouleothrix aurantiaca

Class: Cofactor biosynthesis. Proteins placed by automatic annotation (unreviewed entries).

Sub-pathway: CoA from (R)-pantothenate
Step 1 of 5: pantothenate kinase (EC 2.7.1.33). Genes: coaX (SE17_20490, A0A0P9D0R1)
  (R)-pantothenate + ATP = (R)-4'-phosphopantothenate + ADP + H(+) [RHEA:16373]
Step 4 of 5: pantetheine-phosphate adenylyltransferase (EC 2.7.7.3). Genes: coaD (SE17_05125, A0A0P9FLV3)
  (R)-4'-phosphopantetheine + ATP + H(+) = 3'-dephospho-CoA + diphosphate [RHEA:19801]
